L-isoleucine biosynthesis in Hyphopichia burtonii NRRL Y-1933

Class: Amino-acid biosynthesis. Proteins placed by automatic annotation (unreviewed entries).

Sub-pathway: 2-oxobutanoate from L-threonine
Step 1 of 1: threonine ammonia-lyase (EC 4.3.1.19). Genes: HYPBUDRAFT_153767 (A0A1E4RDW7)
  L-threonine = 2-oxobutanoate + NH4(+) [RHEA:22108]

Sub-pathway: L-isoleucine from 2-oxobutanoate
Step 1 of 4: acetolactate synthase (EC 2.2.1.6). Genes: HYPBUDRAFT_151784 (A0A1E4RTT5)
  2 pyruvate + H(+) = (2S)-2-acetolactate + CO2 [RHEA:25249]
Step 2 of 4: ketol-acid reductoisomerase (NADP(+)) (EC 1.1.1.86); ketol-acid reductoisomerase [NAD(P)(+)] (EC 1.1.1.383). Genes: HYPBUDRAFT_100677 (A0A1E4RR55)
  (2R)-2,3-dihydroxy-3-methylbutanoate + NADP(+) = (2S)-2-acetolactate + NADPH + H(+) [RHEA:22068]
  (2R,3R)-2,3-dihydroxy-3-methylpentanoate + NADP(+) = (S)-2-ethyl-2-hydroxy-3-oxobutanoate + NADPH + H(+) [RHEA:13493]
Step 3 of 4: dihydroxy-acid dehydratase (EC 4.2.1.9). Genes: HYPBUDRAFT_152444 (A0A1E4RJT2)
  (2R,3R)-2,3-dihydroxy-3-methylpentanoate = (S)-3-methyl-2-oxopentanoate + H2O [RHEA:27694]
  (2R)-2,3-dihydroxy-3-methylbutanoate = 3-methyl-2-oxobutanoate + H2O [RHEA:24809]

Not placed at a step:
Other members. Genes: HYPBUDRAFT_228219 (A0A1E4REL4)
